Organism: Nymphaea colorata

Inferred computationally, by protein orthology, from the curated rice pathway; names of forms and residue numbers follow that pathway's proteins.

Steps in order:

Step 1. O2+L-aspartate->H2O2+iminoaspartate
Equation: L-Asp [cytosol] + O2 [cytosol] → iminoaspartate [cytoplasm] + H2O2 [cytosol]
Catalyst: NC1G0181170 [cytosol], oxidoreductase activity, acting on the CH-NH2 group of donors, oxygen as acceptor (EC 1.4.3)
Where:
  L-Asp = L-aspartate(1-)
  iminoaspartate = iminoaspartic acid
Leads to: step 2

Step 2. iminoaspartate+dihydroxy-acetone-phosphate->quinolinate+H2O+phosphate
Equation: iminoaspartate [cytoplasm] + DHAP [cytosol] → 2 H2O [cytosol] + Pi [cytosol] + QUIN [cytosol]
Catalyst: NC3G0208550 [cytosol], quinolinate synthetase A activity
Where:
  DHAP = glycerone phosphate(2-)
  QUIN = quinolinate(2-)
Leads to: step 3

Step 3. Nicotinate-nucleotide pyrophosphorylase (carboxylating)
Equation: PRPP + QUIN → CO2 + PPi + NAMN
Compartment: cytosol
Catalyst: NC9G0173610, nicotinate-nucleotide diphosphorylase (carboxylating) activity (EC 2.4.2.19)
Where:
  PRPP = 5-O-phosphonato-alpha-D-ribofuranosyl diphosphate(5-)
  NAMN = nicotinate D-ribonucleotide(2-)

Members (3): NC1G0181170, NC3G0208550, NC9G0173610

These steps make up the pathway: NAD biosynthesis I (from aspartate)
Plant Reactome R-NCO-1119384

Part of: Cofactor biosyntheses